Urea cycle in Trogon melanurus

Class: Nitrogen metabolism. Proteins placed by automatic annotation (unreviewed entries).

Sub-pathway: (N(omega)-L-arginino)succinate from L-aspartate and L-citrulline
Step 1 of 1: argininosuccinate synthase (EC 6.3.4.5). Genes: Ass1 (TROMEL_R06224, A0A7L0EA37)
  L-citrulline + L-aspartate + ATP = 2-(N(omega)-L-arginino)succinate + AMP + diphosphate + H(+) [RHEA:10932]
